MapMan bin: Cell cycle organisation > DNA replication > preinitiation > DNA topoisomerase (TOP2)
Species: Amborella trichopoda
Database: MapMan bin assignment (PLAZA 5.0)
Identifier: 13.2.1.6
Parent bin: Cell cycle organisation > DNA replication > preinitiation

Genes assigned to this bin (1):
- ATR0332G038
